Chorismate biosynthesis in Propioniciclava sinopodophylli

Class: Metabolic intermediate biosynthesis. Proteins placed by automatic annotation (unreviewed entries).

Sub-pathway: chorismate from D-erythrose 4-phosphate and phosphoenolpyruvate
Step 1 of 7: 3-deoxy-7-phosphoheptulonate synthase (EC 2.5.1.54). Genes: ET989_03080 (A0A4Q9KFW1)
  D-erythrose 4-phosphate + phosphoenolpyruvate + H2O = 7-phospho-2-dehydro-3-deoxy-D-arabino-heptonate + phosphate [RHEA:14717]
Step 2 of 7: 3-dehydroquinate synthase (EC 4.2.3.4). Genes: aroB (ET989_06840, A0A4Q9KFV2)
  7-phospho-2-dehydro-3-deoxy-D-arabino-heptonate = 3-dehydroquinate + phosphate [RHEA:21968]
Step 3 of 7: 3-dehydroquinate dehydratase (EC 4.2.1.10). Genes: aroQ (ET989_04365, A0A4Q9KF66)
  3-dehydroquinate = 3-dehydroshikimate + H2O [RHEA:21096]
Step 5 of 7: shikimate kinase (EC 2.7.1.71). Genes: aroK (ET989_06845, A0A4V2JSK1)
  shikimate + ATP = 3-phosphoshikimate + ADP + H(+) [RHEA:13121]
Step 6 of 7: 3-phosphoshikimate 1-carboxyvinyltransferase (EC 2.5.1.19). Genes: aroA (ET989_08215, A0A4Q9KDB3)
  3-phosphoshikimate + phosphoenolpyruvate = 5-O-(1-carboxyvinyl)-3-phosphoshikimate + phosphate [RHEA:21256]
Step 7 of 7: chorismate synthase (EC 4.2.3.5). Genes: aroC (ET989_06850, A0A4Q9KE95)
  5-O-(1-carboxyvinyl)-3-phosphoshikimate = chorismate + phosphate [RHEA:21020]
